Fatty Acid Metabolism in Neisseria gonorrhoeae FA 1090
Subsystem of EMBL GEMs Neisseria gonorrhoeae FA 1090, a genome-scale metabolic model of Neisseria gonorrhoeae FA 1090. It holds 4 reactions.
The model file names no subsystems; reactions are grouped by the subsystem or pathway that their identifiers have in BiGG, VMH, KEGG or MetaCyc, so a group may be only a fragment of its pathway.

reaction | equation | compartment | EC | gene rule | PMID
DESAT16: Palmitoyl CoA desaturase  n C160CoA   n C161CoA | H+ + NADPH + O2 + Palmitoyl-CoA (n-C16:0CoA) -> 2 H2O + Hexadecenoyl-CoA (n-C16:1CoA) + NADP+ | cytosol | 1.14.19.1 | - | -
FAO10 | ATP + 9 CoA + 7 FAD + 8 H2O + 8 NAD+ + Octadecenoate (n-C18:1) -> 9 Acetyl-CoA + AMP + 7 FADH2 + 8 H+ + 8 NADH + Diphosphate | cytosol | - | - | -
FAO3: Fatty acid oxidation (octadecanoate) | ATP + 9 CoA + 8 FAD + 8 H2O + 8 NAD+ + Octadecanoate (n-C18:0) -> 9 Acetyl-CoA + AMP + 8 FADH2 + 8 H+ + 8 NADH + Diphosphate | cytosol | - | - | -
PLCD | H2O + Phosphatidyl 1D myo inositol -> 1,2-Diacyl-sn-glycerol (dihexadecanoyl, n-C16:0) + H+ + 1D-myo-Inositol 1-phosphate | cytosol | - | - | -